Organism: Brassica oleracea
Source: MapMan bin assignment (PLAZA 5.0)

Genes assigned to this bin (4):
BolC1t00804H, BolC7t46277H, BolC8t51530H, BolC4t26922H

MapMan bin: Cytoskeleton organisation > microtubular network > microtubule Tubulin heterodimer formation > Augmin gamma-Tubulin Ring Complex recruiting complex > component AUG8
Identifier: 20.1.2.2.8
Parent bin: Cytoskeleton organisation > microtubular network > microtubule Tubulin heterodimer formation > Augmin gamma-Tubulin Ring Complex recruiting complex
